A KEGG organism pathway
Organism: Streptococcus constellatus subsp. pharyngis C232 (Prokaryotes > Bacteria > Bacilli > Streptococcus)
Projected from a reference pathway through KEGG orthologs, so not all of it need apply to this organism.

[Genes]
- ligA (SCRE_0807): DNA ligase (NAD+) [K01972; EC 6.5.1.2]
- polA (SCRE_1769): DNA polymerase I [K02335; EC 2.7.7.7]
- pcrA (SCRE_0698): ATP-dependent DNA helicase UvrD/PcrA/SRS2 [K03657; EC 5.6.2.4]
- uvrA (SCRE_0281): excinuclease ABC subunit A [K03701]
- uvrB (SCRE_0977): excinuclease ABC subunit B [K03702]
- uvrC (SCRE_1346): excinuclease ABC subunit C [K03703]
- trcF (SCRE_0007): transcription-repair coupling factor (superfamily II helicase) [K03723; EC 5.6.2.4]

Name of this pathway: Nucleotide excision repair - Streptococcus constellatus subsp. pharyngis C232
KEGG pathway scon03420
Class: Genetic Information Processing > Replication and repair
